Csa16g053010 targets
Camelina sativa, PlantRegMap

Method: promoter motif matches that lie in conserved elements or pass the FunTFBS conservation filter

Targets with a functional binding site (FunTFBS) (9):
Csa00555s010, Csa05g091920, Csa08g006880, Csa08g007790, Csa11g009660, Csa13g021550, Csa13g021560, Csa15g025130, Csa16g028940
